Menaquinone biosynthesis in Alkalihalobacillus sp. LMS39

Genome GCF_022812285.1 (Bacilli); 7 of 12 orthologous groups present.

- MenH, 2-succinyl-6-hydroxy-2,4-cyclohexadiene-1-carboxylate synthase (COG0596; EC 4.2.99.20): MM271_RS02465 (WP_243531049.1, 326 aa), MM271_RS02550 (WP_243531077.1, 270 aa), MM271_RS02810 (WP_243534291.1, 266 aa), MM271_RS03105 (WP_243534293.1, 260 aa), MM271_RS05820 (WP_243532205.1, 323 aa), MM271_RS05900 (WP_243532226.1, 277 aa), MM271_RS10020 (WP_243533597.1, 323 aa), MM271_RS15470 (WP_243528043.1, 284 aa), MM271_RS22895 (WP_243530004.1, 264 aa)
- MenE/FadK, O-succinylbenzoic acid-CoA ligase (COG0318; EC 6.2.1.26): MM271_RS03495 (WP_243531376.1, 558 aa), MM271_RS05275 (WP_243532050.1, 4697 aa), MM271_RS07775 (WP_243532867.1, 527 aa), MM271_RS08605 (WP_243533138.1, 548 aa), MM271_RS15175 (WP_243527967.1, 682 aa), MM271_RS15785 (WP_243528116.1, 524 aa), MM271_RS17935 (WP_243534586.1, 546 aa), MM271_RS19635 (WP_279390770.1, 566 aa), MM271_RS19650 (WP_243534614.1, 568 aa), MM271_RS23435 (WP_243530196.1, 410 aa)
- FadM, 1,4-dihydroxy-2-naphthoyl-CoA hydrolase (COG0824; EC 3.1.2.28): MM271_RS07335 (WP_243532714.1, 131 aa), MM271_RS15520 (WP_243528053.1, 140 aa), MM271_RS15825 (WP_243528127.1, 140 aa), MM271_RS19570 (WP_243534612.1, 148 aa)
- MqnA, Chorismate dehydratase (COG1427; EC 4.2.1.151): MM271_RS13905 (WP_243527647.1, 285 aa)
- Add, 6-amino-6-deoxyfutalosine deaminase (COG1816; EC 3.5.4.40): MM271_RS07045 (WP_243532609.1, 339 aa)
- MtnN, Futalosine hydrolase (COG0775; EC 3.2.2.26): MM271_RS08265 (WP_243533030.1, 230 aa), MM271_RS12525 (WP_243527242.1, 216 aa), MM271_RS20110 (WP_243529283.1, 233 aa)
- MqnD, 1,4-dihydroxy-6-naphtoate synthase (COG2107; EC 4.1.-.-): MM271_RS12530 (WP_243527244.1, 279 aa)
Not found in this genome: MenF (COG1169), MenD (COG1165), MenC (COG1441), MenB (COG0447), MenA (COG1575)
